Tetrahydrofolate biosynthesis in Paramagnetospirillum magnetotacticum MS-1

Class: Cofactor biosynthesis. Proteins placed by automatic annotation (unreviewed entries).

Sub-pathway: 7,8-dihydrofolate from 2-amino-4-hydroxy-6-hydroxymethyl-7,8-dihydropteridine diphosphate and 4-aminobenzoate
Step 2 of 2: tetrahydrofolate synthase (EC 6.3.2.17); dihydrofolate synthase (EC 6.3.2.12). Genes: CCC_03827 (A0A0C2YYC5)
  (6S)-5,6,7,8-tetrahydrofolyl-(gamma-L-Glu)(n) + L-glutamate + ATP = (6S)-5,6,7,8-tetrahydrofolyl-(gamma-L-Glu)(n+1) + ADP + phosphate + H(+) [RHEA:10580]
  7,8-dihydropteroate + L-glutamate + ATP = 7,8-dihydrofolate + ADP + phosphate + H(+) [RHEA:23584]
  10-formyltetrahydrofolyl-(gamma-L-Glu)(n) + L-glutamate + ATP = 10-formyltetrahydrofolyl-(gamma-L-Glu)(n+1) + ADP + phosphate + H(+) [RHEA:51904]
  (6R)-5,10-methylenetetrahydrofolyl-(gamma-L-Glu)(n) + L-glutamate + ATP = (6R)-5,10-methylenetetrahydrofolyl-(gamma-L-Glu)(n+1) + ADP + phosphate + H(+) [RHEA:51912]

Sub-pathway: 5,6,7,8-tetrahydrofolate from 7,8-dihydrofolate
Step 1 of 1: dihydrofolate reductase (EC 1.5.1.3). Genes: CCC_03263 (A0A0C2Z192)
  (6S)-5,6,7,8-tetrahydrofolate + NADP(+) = 7,8-dihydrofolate + NADPH + H(+) [RHEA:15009]

Not placed at a step:
Other members. Genes: CCC_02194 (A0A0C2YG63)
